EMBL GEMs Shewanella waksmanii ATCC BAA 643: Pentose phosphate pathway
Organism: Shewanella waksmanii ATCC BAA 643
11 reactions and 10 genes.
The model file names no subsystems; reactions are grouped by the subsystem or pathway that their identifiers have in BiGG, VMH, KEGG or MetaCyc, so a group may be only a fragment of its pathway.

1. Glucose 6-phosphate dehydrogenase, EC 1.1.1.49
   D-Glucose 6-phosphate + NADP+ <-> 6-phospho-D-glucono-1,5-lactone + H+ + NADPH  (cytosol)
   Genes: WP_028775111.1

2. 6-phosphogluconolactonase, EC 3.1.1.31
   6-phospho-D-glucono-1,5-lactone + H2O -> 6-Phospho-D-gluconate + H+  (cytosol)
   Genes: WP_028775112.1

3. 6-phosphogluconate dehydratase, EC 4.2.1.12
   6-Phospho-D-gluconate -> 2-Dehydro-3-deoxy-D-gluconate 6-phosphate + H2O  (cytosol)
   Genes: WP_028775113.1

4. 2-dehydro-3-deoxy-phosphogluconate aldolase, EC 4.1.2.55
   2-Dehydro-3-deoxy-D-gluconate 6-phosphate -> Glyceraldehyde 3-phosphate + Pyruvate  (cytosol)
   Genes: WP_028775114.1

5. Transaldolase, EC 2.2.1.2
   Glyceraldehyde 3-phosphate + Sedoheptulose 7-phosphate <-> D-Erythrose 4-phosphate + D-Fructose 6-phosphate  (cytosol)
   Genes: WP_028773160.1

6. Transketolase, EC 2.2.1.1
   D-Erythrose 4-phosphate + D-Xylulose 5-phosphate <-> D-Fructose 6-phosphate + Glyceraldehyde 3-phosphate  (cytosol)
   Genes: WP_028772510.1

7. Transketolase, EC 2.2.1.1
   Alpha-D-Ribose 5-phosphate + D-Xylulose 5-phosphate <-> Glyceraldehyde 3-phosphate + Sedoheptulose 7-phosphate  (cytosol)
   Genes: WP_028772510.1

8. Phosphogluconate dehydrogenase, EC 1.1.1.44
   6-Phospho-D-gluconate + NADP+ -> CO2 + NADPH + D-Ribulose 5-phosphate  (cytosol)
   Genes: WP_028772304.1

9. Ribulose 5-phosphate 3-epimerase, EC 5.1.3.1
   D-Ribulose 5-phosphate <-> D-Xylulose 5-phosphate  (cytosol)
   Genes: WP_028775270.1

10. Ribose-5-phosphate isomerase, EC 5.3.1.6
   Alpha-D-Ribose 5-phosphate <-> D-Ribulose 5-phosphate  (cytosol)
   Genes: WP_028772529.1

11. Glucose 6 phosphate isomerase, EC 5.3.1.9
   D-Glucose 6-phosphate <-> Beta D glucose 6 phosphate  (cytosol)
   Genes: WP_028773159.1

Genes: WP_028775114.1, WP_028775113.1, WP_028775111.1, WP_028773159.1, WP_028772304.1, WP_028775112.1, WP_028775270.1, WP_028772529.1, WP_028773160.1, WP_028772510.1